Organism: Sorghum bicolor
Source: MapMan bin assignment (PLAZA 5.0)

Genes assigned to this bin (2):
- LOC8068788 (nucleosome assembly protein 1;1)
- LOC110430348 (nucleosome assembly protein 1;2)

MapMan bin: Chromatin organisation > histone chaperone activities > histone chaperone (NAP)
Identifier: 12.2.6
Parent bin: Chromatin organisation > histone chaperone activities
